Organism: Chenopodium quinoa
Source: MapMan bin assignment (MapMan store resource 546)

Genes assigned to this bin (3):
- aur62010272-ra
- aur62013252-ra
- aur62026162-ra

MapMan bin: RNA biosynthesis > DNA-dependent RNA polymerase complexes > RNA polymerase IV complex > subunit NRPD3
Identifier: 15.1.4.3
Parent bin: RNA biosynthesis > DNA-dependent RNA polymerase complexes > RNA polymerase IV complex
